# Ribosome - Thermococcus chitonophagus
KEGG pathway tch03010
Organism: Thermococcus chitonophagus (Prokaryotes > Archaea > Methanobacteriota > Thermococcus)
Projected from a reference pathway through KEGG orthologs, so not all of it need apply to this organism.
Class: Genetic Information Processing > Translation

Genes:
  CHITON_1863: SSU ribosomal protein SAe (S2p) [K02967]
  CHITON_2058: SSU ribosomal protein S3e (S3p) [K02982]
  CHITON_1871: SSU ribosomal protein S9e (S4p) [K02986]
  CHITON_2043: SSU ribosomal protein S2e (S5p) [K02988]
  CHITON_1781: SSU ribosomal protein S5e (S7p) [K02992]
  CHITON_2048: SSU ribosomal protein S15Ae (S8p) [K02994]
  CHITON_1701: SSU ribosomal protein S20e (S10p) [K02946]
  CHITON_1870: SSU ribosomal protein S14e (S11p) [K02948]
  CHITON_1782: SSU ribosomal protein S23e (S12p) [K02950]
  CHITON_1872: SSU ribosomal protein S18e (S13p) [K02952]
  CHITON_2049: SSU ribosomal protein S29e (S14p) [K02954]
  CHITON_0156: SSU ribosomal protein S13e (S15p) [K02956]
  CHITON_2054: SSU ribosomal protein S11e (S17p) [K02961]
  CHITON_2060: SSU ribosomal protein S15e (S19p) [K02965]
  CHITON_0159: SSU ribosomal protein S3Ae [K02984]
  CHITON_2051: SSU ribosomal protein S4e [K02987]
  CHITON_1190: SSU ribosomal protein S6e [K02991]
  CHITON_0885: SSU ribosomal protein S8e [K02995]
  CHITON_1598: SSU ribosomal protein S17e [K02962]
  CHITON_1588: SSU ribosomal protein S19e [K02966]
  CHITON_0467: SSU ribosomal protein S24e [K02974]
  CHITON_0439: SSU ribosomal protein S27e [K02978]
  CHITON_0466: SSU ribosomal protein S27Ae [K02977]
  CHITON_1708: SSU ribosomal protein S28e [K02979]
  CHITON_0071: LSU ribosomal protein L10Ae (L1p) [K02863]
  CHITON_2061: LSU ribosomal protein L8e (L2p) [K02886]
  CHITON_2064: LSU ribosomal protein L3e (L3p) [K02906]
  CHITON_2050: LSU ribosomal protein L11e (L5p) [K02931]
  CHITON_2047: LSU ribosomal protein L9e (L6p) [K02933]
  CHITON_0070: LSU ribosomal protein P0 (L10p) [K02864]
  CHITON_0072: LSU ribosomal protein L12e (L11p) [K02867]
  CHITON_0069: LSU ribosomal protein L12a (P1/P2) [K02869]
  CHITON_1867: LSU ribosomal protein L13Ae (L13p) [K02871]
  CHITON_2053: LSU ribosomal protein L23e (L14p) [K02874]
  CHITON_2041: LSU ribosomal protein L27Ae (L15p) [K02876]
  CHITON_2044: LSU ribosomal protein L5e (L18p) [K02881]
  CHITON_2059: LSU ribosomal protein L17e (L22p) [K02890]
  CHITON_2062: LSU ribosomal protein L23Ae (L23p) [K02892]
  CHITON_2052: LSU ribosomal protein L26e (L24p) [K02895]
  CHITON_2057: LSU ribosomal protein L35e (L29p) [K02904]
  CHITON_2042: LSU ribosomal protein L7e (L30p) [K02907]
  CHITON_2063: LSU ribosomal protein L1e (L4p) [K02930]
  CHITON_1709: LSU ribosomal protein L7Ae [K02936]
  CHITON_0625: LSU ribosomal protein L10e (L16p) [K02866]
  CHITON_1501: LSU ribosomal protein L14e [K02875]
  CHITON_1008: LSU ribosomal protein L15e [K02877]
  CHITON_1868: LSU ribosomal protein L18e [K02883]
  CHITON_2045: LSU ribosomal protein L19e [K02885]
  CHITON_1465: LSU ribosomal protein L21e [K02889]
  CHITON_1707: LSU ribosomal protein L24e [K02896]
  CHITON_1784: LSU ribosomal protein L30e [K02908]
  CHITON_1382: LSU ribosomal protein L31e [K02910]
  CHITON_2046: LSU ribosomal protein L32e [K02912]
  CHITON_1503: LSU ribosomal protein L34e [K02915]
  CHITON_2113: LSU ribosomal protein L35Ae [K02917]
  CHITON_1747: LSU ribosomal protein L37e [K02922]
  CHITON_0047: LSU ribosomal protein L37Ae [K02921]
  CHITON_1381: LSU ribosomal protein L39e [K02924]
  CHITON_1608: LSU ribosomal protein L40e [K02927]
  CHITON_0634: LSU ribosomal protein L41e [K02928]
  CHITON_0438: LSU ribosomal protein L44e [K02929]
  CHITON_1384: LSU ribosomal protein L18Ae [K02944]
  Small Subunit Ribosomal RNA (CHITON_r0001): ssuRNA; SSU ribosomal RNA [K01977]
  Large Subunit Ribosomal RNA (CHITON_r0002): lsuRNA; LSU ribosomal RNA [K01980]
  CHITON_r0003: 5S RNA [K01985]
  CHITON_r0004: 5S RNA [K01985]
